# Citrate cycle (TCA cycle) - Aeromonas hydrophila MX16A
KEGG pathway aaj00020
Organism: Aeromonas hydrophila MX16A (Prokaryotes > Bacteria > other Gammaproteobacteria > Aeromonas)
Projected from a reference pathway through KEGG orthologs, so not all of it need apply to this organism.
Class: Metabolism > Carbohydrate metabolism

The citrate cycle (TCA cycle, Krebs cycle) is an important aerobic pathway for the final steps of the oxidation of carbohydrates and fatty acids. The cycle starts with acetyl-CoA, the activated form of acetate, derived from glycolysis and pyruvate oxidation for carbohydrates and from beta oxidation of fatty acids. The two-carbon acetyl group in acetyl-CoA is transferred to the four-carbon compound of oxaloacetate to form the six-carbon compound of citrate. In a series of reactions two carbons in citrate are oxidized to CO2 and the reaction pathway supplies NADH for use in the oxidative phosphorylation and other metabolic processes. The pathway also supplies important precursor metabolites including 2-oxoglutarate. At the end of the cycle the remaining four-carbon part is transformed back to oxaloacetate. According to the genome sequence data, many organisms seem to lack genes for the full cycle, but contain genes for specific segments.

Citrate cycle (TCA cycle, Krebs cycle) (module M00009, complete in this genome):
1. Acetyl-CoA + Oxaloacetate <=> Citrate. Citrate + CoA <=> Acetyl-CoA + H2O + Oxaloacetate (R00351, EC 2.3.3.1, 2.3.3.5). Catalysed by citrate synthase: BOQ57_09690; 2-methylcitrate synthase: BOQ57_10985.
2. Citrate <=> Isocitrate. Citrate <=> cis-Aconitate + H2O (R01325, EC 4.2.1.3). Catalysed by aconitate hydratase 2 / 2-methylisocitrate dehydratase: BOQ57_20125. Then: Isocitrate <=> cis-Aconitate + H2O (R01900, EC 4.2.1.3). Catalysed by aconitate hydratase 2 / 2-methylisocitrate dehydratase: BOQ57_20125. Alternatively: Citrate <=> Isocitrate (R01324, EC 4.2.1.3). Catalysed by aconitate hydratase 2 / 2-methylisocitrate dehydratase: BOQ57_20125.
3. Isocitrate => 2-Oxoglutarate. Isocitrate + NADP+ <=> Oxalosuccinate + NADPH + H+ (R01899, EC 1.1.1.42). Catalysed by isocitrate dehydrogenase: BOQ57_07010. Then: Oxalosuccinate <=> 2-Oxoglutarate + CO2 (R00268, EC 1.1.1.42). Catalysed by isocitrate dehydrogenase: BOQ57_07010. Alternatively: Isocitrate + NADP+ <=> 2-Oxoglutarate + CO2 + NADPH + H+ (R00267, EC 1.1.1.42). Catalysed by isocitrate dehydrogenase: BOQ57_07010. Alternatively: Isocitrate + NAD+ <=> 2-Oxoglutarate + CO2 + NADH + H+ (R00709, EC 1.1.1.41). Catalysed by isocitrate dehydrogenase (NAD+): BOQ57_05585.
4. 2-Oxoglutarate + Enzyme N6-(lipoyl)lysine => [Dihydrolipoyllysine-residue succinyltransferase] S-succinyldihydrolipoyllysine. 2-Oxoglutarate + Thiamin diphosphate <=> 3-Carboxy-1-hydroxypropyl-ThPP + CO2 (R00621, EC 1.2.4.2). Catalysed by 2-oxoglutarate dehydrogenase E1 component: BOQ57_09715. Then: 3-Carboxy-1-hydroxypropyl-ThPP + Enzyme N6-(lipoyl)lysine <=> [Dihydrolipoyllysine-residue succinyltransferase] S-succinyldihydrolipoyllysine + Thiamin diphosphate (R03316, EC 1.2.4.2). Catalysed by 2-oxoglutarate dehydrogenase E1 component: BOQ57_09715. Alternatively: 2-Oxoglutarate + Enzyme N6-(lipoyl)lysine <=> [Dihydrolipoyllysine-residue succinyltransferase] S-succinyldihydrolipoyllysine + CO2 (R01700, EC 1.2.4.2). Catalysed by 2-oxoglutarate dehydrogenase E1 component: BOQ57_09715.
5. [Dihydrolipoyllysine-residue succinyltransferase] S-succinyldihydrolipoyllysine <=> Succinyl-CoA + Enzyme N6-(dihydrolipoyl)lysine. Succinyl-CoA + Enzyme N6-(dihydrolipoyl)lysine <=> CoA + [Dihydrolipoyllysine-residue succinyltransferase] S-succinyldihydrolipoyllysine (R02570, EC 2.3.1.61). Catalysed by 2-oxoglutarate dehydrogenase E2 component (dihydrolipoamide succinyltransferase): BOQ57_09720.
6. Enzyme N6-(dihydrolipoyl)lysine <=> Enzyme N6-(lipoyl)lysine. Enzyme N6-(dihydrolipoyl)lysine + NAD+ <=> Enzyme N6-(lipoyl)lysine + NADH + H+ (R07618, EC 1.8.1.4). Catalysed by dihydrolipoyl dehydrogenase: BOQ57_20150.
7. Succinyl-CoA <=> Succinate. ATP + Succinate + CoA <=> ADP + Orthophosphate + Succinyl-CoA (R00405, EC 6.2.1.5). Catalysed by succinyl-CoA synthetase alpha subunit: BOQ57_09730; succinyl-CoA synthetase beta subunit: BOQ57_09725.
8. Succinate <=> Fumarate. Quinone + Succinate <=> Hydroquinone + Fumarate (R02164, EC 1.3.5.1). Catalysed by succinate dehydrogenase flavoprotein subunit: BOQ57_09705; succinate dehydrogenase iron-sulfur subunit: BOQ57_09710; succinate dehydrogenase cytochrome b subunit: BOQ57_09695; succinate dehydrogenase membrane anchor subunit: BOQ57_09700; succinate dehydrogenase flavoprotein subunit: BOQ57_16445; succinate dehydrogenase iron-sulfur subunit: BOQ57_16450; succinate dehydrogenase subunit C: BOQ57_16455; succinate dehydrogenase subunit D: BOQ57_16460.
9. Fumarate <=> (S)-Malate. (S)-Malate <=> Fumarate + H2O (R01082, EC 4.2.1.2). Catalysed by fumarate hydratase, class I: BOQ57_10100; fumarate hydratase, class II: BOQ57_16865.
10. (S)-Malate <=> Oxaloacetate. (S)-Malate + NAD+ <=> Oxaloacetate + NADH + H+ (R00342, EC 1.1.1.37). Catalysed by malate dehydrogenase: BOQ57_03220.

Pyruvate oxidation, pyruvate => acetyl-CoA (module M00307, complete in this genome):
1. Pyruvate + Thiamin diphosphate => 2-(alpha-Hydroxyethyl)thiamine diphosphate. Pyruvate + Thiamin diphosphate <=> 2-(alpha-Hydroxyethyl)thiamine diphosphate + CO2 (R00014, EC 1.2.4.1). Catalysed by pyruvate dehydrogenase E1 component: BOQ57_20160.
2. 2-(alpha-Hydroxyethyl)thiamine diphosphate + Enzyme N6-(lipoyl)lysine <=> [Dihydrolipoyllysine-residue acetyltransferase] S-acetyldihydrolipoyllysine + Thiamin diphosphate (R03270, EC 1.2.4.1). Catalysed by pyruvate dehydrogenase E1 component: BOQ57_20160.
3. [Dihydrolipoyllysine-residue acetyltransferase] S-acetyldihydrolipoyllysine <=> Acetyl-CoA + Enzyme N6-(dihydrolipoyl)lysine. Acetyl-CoA + Enzyme N6-(dihydrolipoyl)lysine <=> CoA + [Dihydrolipoyllysine-residue acetyltransferase] S-acetyldihydrolipoyllysine (R02569, EC 2.3.1.12). Catalysed by pyruvate dehydrogenase E2 component (dihydrolipoyllysine-residue acetyltransferase): aceF (BOQ57_20155).
Alternative to steps 1-3: Pyruvate => Acetyl-CoA. Pyruvate + CoA + NAD+ <=> Acetyl-CoA + CO2 + NADH + H+ (R00209, EC 1.2.1.104). Catalysed by pyruvate dehydrogenase E1 component: BOQ57_20160; dihydrolipoyl dehydrogenase: BOQ57_20150; pyruvate dehydrogenase E2 component (dihydrolipoyllysine-residue acetyltransferase): aceF. Alternatively: 2 Reduced ferredoxin + Acetyl-CoA + CO2 + 2 H+ <=> 2 Oxidized ferredoxin + Pyruvate + CoA (R01196, EC 1.2.7.1). Catalysed by pyruvate-ferredoxin/flavodoxin oxidoreductase: BOQ57_07235, BOQ57_16275. Alternatively: Pyruvate + CoA + Oxidized flavodoxin <=> Acetyl-CoA + CO2 + Reduced flavodoxin (R10866, EC 1.2.8.1). Catalysed by pyruvate-ferredoxin/flavodoxin oxidoreductase: BOQ57_07235, BOQ57_16275.
4. Enzyme N6-(dihydrolipoyl)lysine <=> Enzyme N6-(lipoyl)lysine. Reaction R07618 (BOQ57_20150), as in step 6 of module M00009.

Further reactions:
Oxaloacetate => Phosphoenolpyruvate. ATP + Oxaloacetate <=> ADP + Phosphoenolpyruvate + CO2 (R00341, EC 4.1.1.49). Catalysed by phosphoenolpyruvate carboxykinase (ATP): BOQ57_02735.

Compounds on the reference map, across all species:
Pyruvate; Acetyl-CoA; 2-Oxoglutarate; Oxaloacetate; Succinate; Thiamin diphosphate; Phosphoenolpyruvate; Succinyl-CoA; Fumarate; (S)-Malate; Citrate; Isocitrate; cis-Aconitate; 2-(alpha-Hydroxyethyl)thiamine diphosphate; Oxalosuccinate; 3-Carboxy-1-hydroxypropyl-ThPP; Enzyme N6-(lipoyl)lysine; Enzyme N6-(dihydrolipoyl)lysine; [Dihydrolipoyllysine-residue succinyltransferase] S-succinyldihydrolipoyllysine; [Dihydrolipoyllysine-residue acetyltransferase] S-acetyldihydrolipoyllysine

Modules complete in this genome:
Citrate cycle, first carbon oxidation, oxaloacetate => 2-oxoglutarate (M00010)
Citrate cycle, second carbon oxidation, 2-oxoglutarate => oxaloacetate (M00011)
Gluconeogenesis, oxaloacetate => fructose-6P (M00003)
Citrate cycle (TCA cycle, Krebs cycle) (M00009)
Pyruvate oxidation, pyruvate => acetyl-CoA (M00307)
Methylcitrate cycle (M00982)

Related pathways:
Glycolysis / Gluconeogenesis; Ascorbate and aldarate metabolism; Fatty acid biosynthesis; Fatty acid degradation; Oxidative phosphorylation; Arginine biosynthesis; Alanine, aspartate and glutamate metabolism; Valine, leucine and isoleucine degradation; Tyrosine metabolism; D-Amino acid metabolism; Glyoxylate and dicarboxylate metabolism
